protein > synthesis > initiation;protein
Chlamydomonas reinhardtii, MapMan bin assignment (MapMan 3, JGI v5.5)

Parent bin: protein > synthesis
Child terms with annotated genes: protein > synthesis > initiation;protein > synthesis (8)

protein > synthesis > initiation;protein > synthesis (8):
CHLRE_02g090500v5, CHLRE_03g188750v5, CHLRE_03g199647v5, CHLRE_06g282600v5, CHLRE_12g505200v5, CHLRE_12g513701v5, CHLRE_13g585150v5, CHLRE_16g683500v5
